Solute transport > carrier-mediated transport > MOP superfamily > MATE family > metabolite transporter (EDS5)
Lolium perenne, MapMan bin assignment (PLAZA 5.0)

Identifier: 24.2.4.1.2
Parent bin: Solute transport > carrier-mediated transport > MOP superfamily > MATE family

Genes assigned to this bin (1):
- V3.Lp_chr6_0G1536
